Tetrahydrofolate biosynthesis in Budvicia aquatica

Class: Cofactor biosynthesis. Proteins placed by automatic annotation (unreviewed entries).

Sub-pathway: 2-amino-4-hydroxy-6-hydroxymethyl-7,8-dihydropteridine diphosphate from 7,8-dihydroneopterin triphosphate
Step 3 of 4: dihydroneopterin aldolase (EC 4.1.2.25); 7,8-dihydroneopterin epimerase (EC 5.1.99.8). Genes: folB (CRN84_08005, A0A2C6DDK4)
  7,8-dihydroneopterin = 6-hydroxymethyl-7,8-dihydropterin + glycolaldehyde [RHEA:10540]
  7,8-dihydroneopterin = 7,8-dihydromonapterin [RHEA:45328]

Sub-pathway: 7,8-dihydrofolate from 2-amino-4-hydroxy-6-hydroxymethyl-7,8-dihydropteridine diphosphate and 4-aminobenzoate
Step 1 of 2: dihydropteroate synthase (EC 2.5.1.15). Genes: CRN84_06420 (A0A2C6DKK8)
  (7,8-dihydropterin-6-yl)methyl diphosphate + 4-aminobenzoate = 7,8-dihydropteroate + diphosphate [RHEA:19949]
Step 2 of 2: tetrahydrofolate synthase (EC 6.3.2.17); dihydrofolate synthase (EC 6.3.2.12). Genes: CRN84_20830 (A0A2C6DSD0)
  (6S)-5,6,7,8-tetrahydrofolyl-(gamma-L-Glu)(n) + L-glutamate + ATP = (6S)-5,6,7,8-tetrahydrofolyl-(gamma-L-Glu)(n+1) + ADP + phosphate + H(+) [RHEA:10580]
  7,8-dihydropteroate + L-glutamate + ATP = 7,8-dihydrofolate + ADP + phosphate + H(+) [RHEA:23584]
  (6R)-5,10-methylenetetrahydrofolyl-(gamma-L-Glu)(n) + L-glutamate + ATP = (6R)-5,10-methylenetetrahydrofolyl-(gamma-L-Glu)(n+1) + ADP + phosphate + H(+) [RHEA:51912]
  10-formyltetrahydrofolyl-(gamma-L-Glu)(n) + L-glutamate + ATP = 10-formyltetrahydrofolyl-(gamma-L-Glu)(n+1) + ADP + phosphate + H(+) [RHEA:51904]

Sub-pathway: 5,6,7,8-tetrahydrofolate from 7,8-dihydrofolate
Step 1 of 1: dihydrofolate reductase (EC 1.5.1.3). Genes: CRN84_09450 (A0A2C6DJZ2)
  (6S)-5,6,7,8-tetrahydrofolate + NADP(+) = 7,8-dihydrofolate + NADPH + H(+) [RHEA:15009]

Not placed at a step:
Other members. Genes: folK (CRN84_22610, A0A2C6DUB8)
